Sphingolipid signaling pathway - Bison bison bison (American bison)
KEGG pathway bbis04071
Organism: Bison bison bison (American bison) (Eukaryotes > Animals > Mammals > Artiodactyla)
Genes are placed on KEGG's reference pathway by orthology. The organism may not use every step.
Class: Environmental Information Processing > Signal transduction

Sphingomyelin (SM) and its metabolic products are now known to have second messenger functions in a variety of cellular signaling pathways. Particularly, the sphingolipid metabolites, ceramide (Cer) and sphingosine-1-phosphate (S1P), have emerged as a new class of potent bioactive molecules. Ceramide can be generated de novo or by hydrolysis of membrane sphingomyelin by sphingomyelinase (SMase). Ceramide is subsequently metabolized by ceramidase to generate sphingosine (Sph) which in turn produces S1P through phosphorylation by sphingosine kinases 1 and 2 (SphK1, 2). Both ceramide and S1P regulate cellular responses to stress, with generally opposing effects. S1P functions as a growth and survival factor, acting as a ligand for a family of G protein-coupled receptors, whereas ceramide activates intrinsic and extrinsic apoptotic pathways through receptor-independent mechanisms.

[Interactions and regulation (reference wiring, genes placed by orthology)]
* TNF activates TNFRSF1A.
* TNFRSF1A activates NSMAF and TRADD.
* TRADD activates TRAF2.
* TRAF2 indirectly activates SPHK1/SPHK2.
* NSMAF activates SMPD2.
* Peroxynitrite indirectly activates SMPD1.
* Adenosine activates ADORA1/BDKRB2/OPRD1.
* ADORA1/BDKRB2/OPRD1 activates GNAI3/GNAI1/GNAI2.
* GNAI3/GNAI1/GNAI2 activates PLCB3 group (PLCB3, PLCB2, PLCB4, PLCB1).
* PLCB3 group indirectly activates PRKCE.
* PRKCE activates SPHK1/SPHK2.
* FCER1A/MS4A2/FCER1G binds FYN.
* FYN activates GAB2.
* GAB2 activates PIK3CA group (PIK3CA, PIK3CB, PIK3CD, PIK3R1, PIK3R3, 104992716 [PIK3R1_2_3]).
* PIK3CA group activates Phosphatidylinositol-3,4,5-trisphosphate.
* Phosphatidylinositol-3,4,5-trisphosphate activates PLD2/PLD1.
* PLD2/PLD1 activates SPHK1/SPHK2.
* N-Acylsphingosine activates CTSD, MAP3K5, PRKCZ and PPP2CA group (PPP2CA, PPP2CB, PPP2R1B, PPP2R1A, PPP2R2C, PPP2R2A, PPP2R2B, PPP2R2D, PPP2R3B, PPP2R3A, PPP2R3C, PPP2R5A, PPP2R5D, PPP2R5B, PPP2R5E, PPP2R5C, 104995460 [PPP2C]).
* MAP3K5 activates MAPK8/MAPK10/MAPK9 and MAPK12 group (MAPK12, MAPK11, MAPK14, MAPK13).
* MAPK12 group indirectly activates BAX.
* MAPK12 group inhibits AKT2 group (AKT2, 104986245 [AKT], 104989637 [AKT], 105003597 [AKT]).
* AKT2 group activates BCL2.
* BCL2 binds TP53.
* MAPK8/MAPK10/MAPK9 indirectly activates BAX.
* CTSD indirectly activates BID.
* BID activates BAX.
* PRKCZ inhibits AKT2 group.
* PPP2CA group inhibits AKT2 group and BCL2 by dephosphorylation.
* KNG1 activates ADORA1/BDKRB2/OPRD1.
* MAPK3/104995620 [ERK] activates SPHK1/SPHK2.
* Sphingosine 1-phosphate activates S1PR1, S1PR2, S1PR3, S1PR4 and S1PR5.
* S1PR2 activates GNAI3/GNAI1/GNAI2, GNAQ and GNA12/GNA13.
* GNAI3/GNAI1/GNAI2 activates HRAS/KRAS/NRAS and PIK3CA group.
* HRAS/KRAS/NRAS activates RAF1.
* RAF1 activates MAP2K1/MAP2K2 by phosphorylation.
* MAP2K1/MAP2K2 activates MAPK3/104995620 [ERK] by phosphorylation.
* PIK3CA group activates RAC1/RAC2/RAC3.
* Phosphatidylinositol-3,4,5-trisphosphate activates PDPK1.
* PDPK1 activates AKT2 group.
* AKT2 group activates NOS3 by phosphorylation.
* NOS3 activates Nitric oxide.
* PLCB3 group activates D-myo-Inositol 1,4,5-trisphosphate and Diacylglycerol.
* Diacylglycerol activates PRKCA/PRKCB/PRKCG.
* GNAQ activates PLCB3 group.
* GNA12/GNA13 activates RHOA.
* RHOA activates ROCK1/ROCK2.
* ROCK1/ROCK2 activates PTEN and NFKB1/RELA.
* S1PR1 activates GNAI3/GNAI1/GNAI2.
* S1PR5 activates GNAI3/GNAI1/GNAI2 and GNA12/GNA13.
* S1PR3 activates GNAI3/GNAI1/GNAI2, GNAQ and GNA12/GNA13.
* S1PR4 activates GNAI3/GNAI1/GNAI2 and GNA12/GNA13.

[Genes]
* SPTLC1 (104985683): serine palmitoyltransferase 1 [K00654; EC 2.3.1.50]
* SPTLC2 (104991789): serine palmitoyltransferase 2 [K00654; EC 2.3.1.50]
* SPTLC3 (104991603): serine palmitoyltransferase 3 [K00654; EC 2.3.1.50]
* SPTSSB (104988485): serine palmitoyltransferase small subunit B [K26384]
* CERS1 (104993866): ceramide synthase 1 isoform X1 [K04710; EC 2.3.1.299]
* CERS4 (104979757): ceramide synthase 4 [K24621; EC 2.3.1.297]
* CERS2 (104987650): ceramide synthase 2 [K24621; EC 2.3.1.297]
* CERS3 (104992832): ceramide synthase 3 [K24622; EC 2.3.1.297, 2.3.1.298]
* CERS5 (105001498): ceramide synthase 5 [K23727; EC 2.3.1.291]
* CERS6 (105002359): ceramide synthase 6 isoform X1 [K23727; EC 2.3.1.291]
* DEGS2 (104996962): sphingolipid delta(4)-desaturase/C4-hydroxylase DES2 isoform X1 [K04712; EC 1.14.19.17, 1.14.18.5]
* DEGS1 (104997878): sphingolipid delta(4)-desaturase DES1 [K04712; EC 1.14.19.17, 1.14.18.5]
* SMPD1 (104988012): sphingomyelin phosphodiesterase [K12350; EC 3.1.4.12]
* SGMS1 (104982767): phosphatidylcholine:ceramide cholinephosphotransferase 1 [K04714; EC 2.7.8.27, 2.7.8.48, 3.1.4.62]
* SGMS2 (105002092): phosphatidylcholine:ceramide cholinephosphotransferase 2 [K04714; EC 2.7.8.27, 2.7.8.48, 3.1.4.62]
* TNF (104983770): tumor necrosis factor isoform X1 [K03156]
* TNFRSF1A (104992338): tumor necrosis factor receptor superfamily member 1A [K03158]
* NSMAF (104987891): protein FAN [K18953]
* SMPD2 (105000660): sphingomyelin phosphodiesterase 2 [K12351; EC 3.1.4.12]
* ASAH1 (105001915): acid ceramidase [K12348; EC 3.5.1.23]
* ASAH2 (104982770): neutral ceramidase [K12349; EC 3.5.1.23]
* ACER1 (104979914): alkaline ceramidase 1 [K01441; EC 3.5.1.23]
* ACER2 (105000954): alkaline ceramidase 2 isoform X1 [K01441; EC 3.5.1.23]
* TRADD (104996716): tumor necrosis factor receptor type 1-associated DEATH domain protein [K03171]
* TRAF2 (104982944): TNF receptor-associated factor 2 [K03173; EC 2.3.2.27]
* CTSD (104992248): cathepsin D [K01379; EC 3.4.23.5]
* BID (104992258): BH3-interacting domain death agonist isoform X1 [K04726]
* BAX (104995631): apoptosis regulator BAX [K02159]
* MAP3K5 (104991715): mitogen-activated protein kinase kinase kinase 5 [K04426; EC 2.7.11.25]
* MAPK8 (104998999): mitogen-activated protein kinase 8 isoform X1 [K04440; EC 2.7.11.24]
* MAPK10 (104992939): mitogen-activated protein kinase 10 isoform X1 [K04440; EC 2.7.11.24]
* MAPK9 (104981526): mitogen-activated protein kinase 9 isoform X1 [K04440; EC 2.7.11.24]
* MAPK12 (104981967): mitogen-activated protein kinase 12 [K04441; EC 2.7.11.24]
* MAPK11 (104981977): mitogen-activated protein kinase 11 [K04441; EC 2.7.11.24]
* MAPK14 (104994938): mitogen-activated protein kinase 14 isoform X1 [K04441; EC 2.7.11.24]
* MAPK13 (104994939): mitogen-activated protein kinase 13 [K04441; EC 2.7.11.24]
* PRKCZ (104995923): protein kinase C zeta type isoform X1 [K18952; EC 2.7.11.13]
* 104986245: RAC-gamma serine/threonine-protein kinase-like [K04456; EC 2.7.11.1]
* AKT2 (104995356): RAC-beta serine/threonine-protein kinase [K04456; EC 2.7.11.1]
* 104989637: RAC-alpha serine/threonine-protein kinase-like [K04456; EC 2.7.11.1]
* 105003597: RAC-gamma serine/threonine-protein kinase [K04456; EC 2.7.11.1]
* BCL2 (104999231): apoptosis regulator Bcl-2 isoform X1 [K02161]
* PPP2CA (104991861): serine/threonine-protein phosphatase 2A catalytic subunit alpha isoform [K04382; EC 3.1.3.16]
* PPP2CB (104987748): serine/threonine-protein phosphatase 2A catalytic subunit beta isoform isoform X1 [K04382; EC 3.1.3.16]
* 104995460: serine/threonine-protein phosphatase 2A catalytic subunit beta isoform [K04382; EC 3.1.3.16]
* PPP2R1B (105005078): serine/threonine-protein phosphatase 2A 65 kDa regulatory subunit A beta isoform [K03456]
* PPP2R1A (104982191): serine/threonine-protein phosphatase 2A 65 kDa regulatory subunit A alpha isoform isoform X1 [K03456]
* PPP2R2C (104994293): protein phosphatase 2, regulatory subunit B, gamma [K04354]
* PPP2R2A (104988728): serine/threonine-protein phosphatase 2A 55 kDa regulatory subunit B alpha isoform isoform X1 [K04354]
* PPP2R2B (104996269): serine/threonine-protein phosphatase 2A 55 kDa regulatory subunit B beta isoform isoform X1 [K04354]
* PPP2R2D (105002745): LOW QUALITY PROTEIN: serine/threonine-protein phosphatase 2A 55 kDa regulatory subunit B delta isoform [K04354]
* PPP2R3B (104981835): serine/threonine-protein phosphatase 2A regulatory subunit B'' subunit beta [K11583]
* PPP2R3A (105001822): serine/threonine-protein phosphatase 2A regulatory subunit B'' subunit alpha isoform X1 [K11583]
* PPP2R3C (104985235): serine/threonine-protein phosphatase 2A regulatory subunit B'' subunit gamma isoform X1 [K11583]
* PPP2R5A (104998031): serine/threonine-protein phosphatase 2A 56 kDa regulatory subunit alpha isoform [K11584]
* PPP2R5D (105005228): serine/threonine-protein phosphatase 2A 56 kDa regulatory subunit delta isoform [K11584]
* PPP2R5B (104987202): serine/threonine-protein phosphatase 2A 56 kDa regulatory subunit beta isoform isoform X1 [K11584]
* PPP2R5E (104993494): serine/threonine-protein phosphatase 2A 56 kDa regulatory subunit epsilon isoform isoform X1 [K11584]
* PPP2R5C (104996946): serine/threonine-protein phosphatase 2A 56 kDa regulatory subunit gamma isoform isoform X1 [K11584]
* TP53 (104990761): cellular tumor antigen p53 isoform X1 [K04451]
* FCER1A (104993542): high affinity immunoglobulin epsilon receptor subunit alpha isoform X1 [K08089]
* MS4A2 (104991299): high affinity immunoglobulin epsilon receptor subunit beta isoform X1 [K08090]
* FCER1G (104984070): high affinity immunoglobulin epsilon receptor subunit gamma [K07983]
* FYN (105000638): tyrosine-protein kinase Fyn isoform X1 [K05703; EC 2.7.10.2]
* GAB2 (104998160): GRB2-associated-binding protein 2 [K08091]
* PIK3CA (104999978): phosphatidylinositol 4,5-bisphosphate 3-kinase catalytic subunit alpha isoform [K00922; EC 2.7.1.153]
* PIK3CB (105001799): phosphatidylinositol 4,5-bisphosphate 3-kinase catalytic subunit beta isoform [K00922; EC 2.7.1.153]
* PIK3CD (104996058): phosphatidylinositol 4,5-bisphosphate 3-kinase catalytic subunit delta isoform [K00922; EC 2.7.1.153]
* PIK3R1 (104998445): phosphatidylinositol 3-kinase regulatory subunit alpha isoform X1 [K02649]
* 104992716: phosphoinositide-3-kinase regulatory subunit alpha/beta/delta [K02649]
* PIK3R3 (104994333): phosphatidylinositol 3-kinase regulatory subunit gamma isoform X1 [K02649]
* PLD2 (104993960): phospholipase D2 [K01115; EC 3.1.4.4]
* PLD1 (104985201): phospholipase D1 isoform X1 [K01115; EC 3.1.4.4]
* SPHK1 (105000373): sphingosine kinase 1 [K04718; EC 2.7.1.91]
* SPHK2 (104995615): sphingosine kinase 2 [K04718; EC 2.7.1.91]
* KNG1 (104998627): kininogen-1 isoform X1 [K03898]
* ADORA1 (104998778): adenosine receptor A1 [K04265]
* BDKRB2 (104996977): B2 bradykinin receptor [K03916]
* OPRD1 (104981264): delta-type opioid receptor [K04213]
* GNAI3 (104981671): guanine nucleotide-binding protein G(k) subunit alpha [K04630]
* GNAI1 (104994506): guanine nucleotide-binding protein G(i) subunit alpha-1 isoform X1 [K04630]
* GNAI2 (104997186): guanine nucleotide-binding protein G(i) subunit alpha-2 [K04630]
* PLCB3 (104987189): 1-phosphatidylinositol 4,5-bisphosphate phosphodiesterase beta-3 isoform X1 [K05858; EC 3.1.4.11]
* PLCB2 (104994462): 1-phosphatidylinositol 4,5-bisphosphate phosphodiesterase beta-2 [K05858; EC 3.1.4.11]
* PLCB4 (104984484): 1-phosphatidylinositol 4,5-bisphosphate phosphodiesterase beta-4 isoform X1 [K05858; EC 3.1.4.11]
* PLCB1 (104984486): 1-phosphatidylinositol 4,5-bisphosphate phosphodiesterase beta-1 [K05858; EC 3.1.4.11]
* PRKCE (104987605): protein kinase C epsilon type isoform X1 [K18050; EC 2.7.11.13]
* MAPK3 (104986748): mitogen-activated protein kinase 3 [K04371; EC 2.7.11.24]
* 104995620: mitogen-activated protein kinase 1 [K04371; EC 2.7.11.24]
* SGPP1 (104993515): sphingosine-1-phosphate phosphatase 1 [K04716; EC 3.1.3.114]
* SGPP2 (104986515): sphingosine-1-phosphate phosphatase 2 [K04717; EC 3.1.3.114]
* ABCC1 (104988538): multidrug resistance-associated protein 1 isoform X1 [K05665; EC 7.6.2.3]
* SGPL1 (104997553): sphingosine-1-phosphate lyase 1 [K01634; EC 4.1.2.27]
* S1PR1 (104981718): sphingosine 1-phosphate receptor 1 [K04288]
* S1PR2 (104979837): sphingosine 1-phosphate receptor 2 [K04292]
* HRAS (105003692): GTPase HRas [K02833]
* KRAS (105000225): GTPase KRas isoform X1 [K07827]
* NRAS (104981582): GTPase NRas [K07828]
* RAF1 (105004742): RAF proto-oncogene serine/threonine-protein kinase [K04366; EC 2.7.11.1]
* MAP2K1 (104984678): dual specificity mitogen-activated protein kinase kinase 1 isoform X1 [K04368; EC 2.7.12.2]
* MAP2K2 (104979900): dual specificity mitogen-activated protein kinase kinase 2 [K04369; EC 2.7.12.2]
* PDPK1 (104988870): 3-phosphoinositide-dependent protein kinase 1 isoform X1 [K06276; EC 2.7.11.1]
* NOS3 (105001191): nitric oxide synthase, endothelial [K13242; EC 1.14.13.39]
* RAC1 (104992794): ras-related C3 botulinum toxin substrate 1 [K04392]
* RAC2 (105003447): ras-related C3 botulinum toxin substrate 2 [K07860]
* RAC3 (105000595): ras-related C3 botulinum toxin substrate 3 [K07861]
* S1PR3 (104992062): sphingosine 1-phosphate receptor 3 isoform X1 [K04290]
* GNAQ (104996774): guanine nucleotide-binding protein G(q) subunit alpha isoform X1 [K04634]
* PRKCA (105000525): protein kinase C alpha type [K02677; EC 2.7.11.13]
* PRKCB (104986737): protein kinase C beta type [K19662; EC 2.7.11.13]
* PRKCG (105000236): protein kinase C gamma type [K19663; EC 2.7.11.13]
* S1PR4 (104979886): sphingosine 1-phosphate receptor 4 [K04293]
* S1PR5 (104979821): sphingosine 1-phosphate receptor 5 [K04295]
* GNA12 (105002254): guanine nucleotide-binding protein subunit alpha-12 [K04346]
* GNA13 (105000283): guanine nucleotide-binding protein subunit alpha-13 [K04639]
* RHOA (104997209): transforming protein RhoA [K04513]
* ROCK1 (104980280): rho-associated protein kinase 1 isoform X1 [K04514; EC 2.7.11.39]
* ROCK2 (104997365): rho-associated protein kinase 2 isoform X1 [K17388; EC 2.7.11.39]
* PTEN (104987508): phosphatidylinositol 3,4,5-trisphosphate 3-phosphatase and dual-specificity protein phosphatase PTEN isoform X1 [K01110; EC 3.1.3.16, 3.1.3.48, 3.1.3.67]
* NFKB1 (104994637): nuclear factor NF-kappa-B p105 subunit isoform X1 [K02580]
* RELA (104987029): transcription factor p65 [K04735]

[Compounds on the reference map, across all species]
L-Serine; Palmitoyl-CoA; Diacylglycerol; N-Acylsphingosine; Adenosine; Sphingosine; Ethanolamine phosphate; Nitric oxide; Sphingomyelin; Sphinganine; D-myo-Inositol 1,4,5-trisphosphate; Phosphatidylinositol-3,4,5-trisphosphate; Sphingosine 1-phosphate; Dihydroceramide; Peroxynitrite

[Related pathways]
* Sphingolipid metabolism; MAPK signaling pathway; Lysosome; PI3K-Akt signaling pathway
